Organism: Palleronia abyssalis. Proteins placed by automatic annotation (unreviewed entries).

Sub-pathway: S-adenosylmethioninamine from S-adenosyl-L-methionine
Step 1 of 1: adenosylmethionine decarboxylase (EC 4.1.1.50). Genes: speH (PAA8504_00648, A0A2R8BRQ8)
  S-adenosyl-L-methionine + H(+) = S-adenosyl 3-(methylsulfanyl)propylamine + CO2 [RHEA:15981]

Pathway: S-adenosylmethioninamine biosynthesis (amine and polyamine biosynthesis) in Palleronia abyssalis.
